Target: Ccnc
Organism: Rattus norvegicus (translated from human by orthology)
Evidence: text mining, prediction, high-throughput screens or automatic expansion of pathway diagrams; not curated as such by hand
Identifier: A0A8I6AP22

Text-mined or predicted regulation:
Transcription factors without a cited paper, each regulates transcription of Ccnc: A0A8I5ZMQ8, E2f4, Ets1, Foxa1, Tal1, Tfap2c [PAZAR, DoRothEA confidence D]; A6HJD2, Taf1 [ENCODE-proximal]